A KEGG organism pathway
Organism: Pseudochrobactrum sp. XF203 (Prokaryotes > Bacteria > Alphaproteobacteria > Pseudochrobactrum)
Genes are placed on KEGG's reference pathway by orthology. The organism may not use every step.

[Reactions]
Malonyl-CoA + Acyl-carrier protein => Malonyl-[acyl-carrier protein]. Malonyl-CoA + Acyl-carrier protein <=> CoA + Malonyl-[acyl-carrier protein] (R01626, EC 2.3.1.39). Catalysed by [acyl-carrier-protein] S-malonyltransferase: fabD (LDL70_04665).
Apo-[acyl-carrier protein] => Acyl-carrier protein. CoA + Apo-[acyl-carrier protein] <=> Adenosine 3',5'-bisphosphate + Acyl-carrier protein (R01625, EC 2.7.8.7). Catalysed by holo-[acyl-carrier protein] synthase: acpS (LDL70_04425).

[Other genes on the map]
LDL70_04675: acyl carrier protein [K02078]

Name of this pathway: Mycolic acid biosynthesis - Pseudochrobactrum sp. XF203
KEGG pathway psxf00074
Class: Metabolism > Lipid metabolism
